Phytohormone action > brassinosteroid > perception and signal transduction > scaffold protein (TTL)
Tripterygium wilfordii, MapMan bin assignment (PLAZA 5.0)

Identifier: 11.3.2.5
Parent bin: Phytohormone action > brassinosteroid > perception and signal transduction

Genes assigned to this bin (5):
TWI14G0736, TWI38G0132, TWI38G0947, TWI39G0736, TWI59G0850
